Ligand: EBI3
Organism: Macaca mulatta

Receptors in cell-cell communication lists:
- IL27RA: listed by ConnectomeDB2025; inferred from the human pair; PMID 12121660
- IL6ST: listed by ConnectomeDB2025; inferred from the human pair; PMID 28280243